1D-myo-inositol hexakisphosphate biosynthesis III (Spirodela polyrrhiza)

Organism: Kalanchoe fedtschenkoi
Source: KfedtschenkoiCyc enzyme list, placed on PMN pathways by enzyme name (computationally predicted pathway/genome database)

Identifier: PWY-4661
Synonyms: lipid-independent phytic acid biosynthesis; lipid-independent InsP6 biosynthesis; lipid-independent phytate biosynthesis; hexakisphosphate biosynthesis (lipid-independent); phytate biosynthesis
Pathway class: Phytate Biosynthesis
Linked pathways: myo-inositol -> myo-inositol biosynthesis
Evidence in the reference record: computational

Summary (from the reference record of this pathway):
General Information: Phytate (phytic acid) is the most abundant myo-inositol phosphate (hexakisphosphate) in plant cells. Phytate serves as a storage form of myo-inositol, phosphate and mineral nutrients for utilization during seed germination and seedling growth. It is deposited within single-membrane storage organelles referred to as protein bodies and is usually present as mixed complexes with minerals (K+, Mg2+, Ca2+, Fe2+, Zn2+) known as phytin [PMID 11590064, 8744268]. Up to 80% of the total seed phosphorus is stored in phytin [PMID 15700415]. Although phytate is found in large quantities in seeds, it is also present in other plant tissues and organs such as pollen, roots, tuber and turions (for review see [PMID 14568069]). The potential of phytate to form very stable complexes with mineral and proteins confers upon this molecule its notorious antinutritional properties. Humans and monogastric animals lack the hydrolytic phytases in their digestive tract. Therefore, the high concentrations of phytate in food grains and its ability to chelate mineral cations compromise mineral absorption. Undigested phytate in animal waste also contributes to eutrophication and environmental phosphorus pollution [PMID 11590064, 11906835]. Currently, little is known of the biosynthesis of phytate. There appears to be several routes of synthesis: a lipid-dependent route which uses Ins(1,4,5)P3 produced from phosphatidylinositol 4,5-biphosphate hydrolysis by phospholipase C, and a lipid-independent route relying on the phosphorylation of myo-inositol or Ins(3)P. This Pathway in Plants: To date the biosynthesis of phytate following this pathway has only been fully reported in the aquatic monocotyledonous plant Spirodela polyrhiza [PMID 8660287] and differs from that reported in the slime mould Dictyostelium discoideum (which goes via Ins(3,4,5)P3 instead of Ins(3,4,6)P3 in this pathway). The sequence of conversions from Ins(3)P1 to phytate has been evidenced by feeding radiolabeled inositol phosphates to Spirodela polyrhiza. No enzymes are available for this organism. Several enzymes have been characterized in maize where this pathway is likely to occur [PMID 15237968, 12586875, 15918884]. Ins(3)P1 can be obtained from two different routes: the conversion of glucose-6-phosphate or myo-inositol. The first reaction is performed by an Ins(3)P1 synthase (MIPS) [PMID 15237968]. The second reaction is catalyzed by a myo-inositol kinase [PMID 15918884]. The enzymes allowing the conversion of Ins(3)P1 to phytate in this pathway have not been characterized in great detail as yet. However a myo-inositol polyphosphate kinase has been detected in maize which phosphorylates Ins(3,4,5,6)P4. Unfortunately, the exact nature of the kinase activity of this enzyme is not yet know as the reaction product have not been characterized [PMID 12586875].

Steps:
1. D-glucopyranose 6-phosphate => 1D-myo-inositol 3-monophosphate (EC 5.5.1.4; MYO-INOSITOL-1-PHOSPHATE-SYNTHASE-RXN)
   enzyme: inositol-3-phosphate synthase, encoded by Kaladp0101s0076, Kaladp0101s0116, Kaladp0095s0094, Kaladp0049s0027, Kaladp0079s0152
2. myo-inositol + ATP => H+ + 1D-myo-inositol 3-monophosphate + ADP (EC 2.7.1.64; MYO-INOSITOL-1-KINASE-RXN)
   enzyme: myo-inositol 3-kinase, encoded by Kaladp0036s0263
3. 1D-myo-inositol 3-monophosphate + ATP => H+ + D-myo-inositol (3,4)-bisphosphate + ADP (RXN-7202)
   no enzyme is linked to this step in the database
   follows step 1
4. D-myo-inositol (3,4)-bisphosphate + ATP => H+ + D-myo-inositol (3,4,6)-trisphosphate + ADP (RXN-7203)
   no enzyme is linked to this step in the database
5. D-myo-inositol (3,4,6)-trisphosphate + ATP => H+ + D-myo-inositol (3,4,5,6)-tetrakisphosphate + ADP (RXN-7204)
   no enzyme is linked to this step in the database
6. D-myo-inositol (3,4,5,6)-tetrakisphosphate + ATP => H+ + D-myo-inositol 1,3,4,5,6-pentakisphosphate + ADP (EC 2.7.1.134; 2.7.1.134-RXN)
   enzyme: inositol-tetrakisphosphate 1-kinase, encoded by Kaladp1260s0012, Kaladp0030s0121, Kaladp0084s0105, Kaladp0095s0432, Kaladp0037s0413, Kaladp0048s0647
7. ATP + D-myo-inositol 1,3,4,5,6-pentakisphosphate => ADP + phytate + H+ (EC 2.7.1.158; RXN-7163)
   enzyme: inositol-1,3,4,5,6-pentakisphosphate 2-kinase, encoded by Kaladp0030s0121, Kaladp0996s0001, Kaladp0095s0137, Kaladp0066s0052, Kaladp0032s0237, Kaladp0048s0647

Genes (16): Kaladp0101s0076, Kaladp0101s0116, Kaladp0095s0094, Kaladp0049s0027, Kaladp0079s0152, Kaladp0036s0263, Kaladp1260s0012, Kaladp0030s0121, Kaladp0084s0105, Kaladp0095s0432, Kaladp0037s0413, Kaladp0048s0647, Kaladp0996s0001, Kaladp0095s0137, Kaladp0066s0052, Kaladp0032s0237
